Betaine biosynthesis via choline pathway in Actinoplanes philippinensis

Class: Amine and polyamine biosynthesis. Proteins placed by automatic annotation (unreviewed entries).

Sub-pathway: betaine aldehyde from choline (cytochrome c reductase route)
Step 1 of 1: choline dehydrogenase (EC 1.1.99.1). Genes: SAMN05421541_101101 (A0A1I1ZGP7)
  choline + A = betaine aldehyde + AH2 [RHEA:17433]
